AGORA2 Eggerthella lenta 14A: Pyrimidine catabolism
Organism: Eggerthella lenta 14A
10 reactions and 10 genes.

reaction | equation | compartment | EC | gene rule | PMID
DUTPDP: DUTP Diphosphatase | dUTP + H2O -> dUMP + H+ + Diphosphate | cytosol | 3.6.1.-, 3.6.1.23, 3.6.1.9 | (Eggerthella_lenta_14A.CDS.2794 or Eggerthella_lenta_14A.CDS.2794_CDS) or (Eggerthella_lenta_14A.CDS.1927_CDS or Eggerthella_lenta_14A.CDS.1927) | -
NTD1: 5-Nucleotidase (dUMP) | dUMP + H2O -> Deoxyuridine + phosphate | cytosol | 3.1.3.5, 3.1.3.89 | Eggerthella_lenta_14A.CDS.636 or Eggerthella_lenta_14A.CDS.636_CDS | -
NTD2: 5-Nucleotidase (UMP) | H2O + UMP -> phosphate + Uridine | cytosol | 3.1.3.5 | Eggerthella_lenta_14A.CDS.636 or Eggerthella_lenta_14A.CDS.636_CDS | -
NTD3: 5-Nucleotidase (dCMP) | dCMP + H2O -> Deoxycytidine + phosphate | cytosol | 3.1.3.5, 3.1.3.89 | Eggerthella_lenta_14A.CDS.636_CDS or Eggerthella_lenta_14A.CDS.636 | -
DCYTD: Deoxycytidine Deaminase | Deoxycytidine + H2O + H+ -> Deoxyuridine + Ammonium | cytosol | 3.5.4.5 | Eggerthella_lenta_14A.CDS.2690 or Eggerthella_lenta_14A.CDS.2690_CDS | -
NTD4: 5-Nucleotidase (CMP) | CMP + H2O -> Cytidine + phosphate | cytosol | 3.1.3.5, 3.1.3.91 | Eggerthella_lenta_14A.CDS.636 or Eggerthella_lenta_14A.CDS.636_CDS | -
CYTD: Cytidine Deaminase | Cytidine + H2O + H+ -> Ammonium + Uridine | cytosol | 3.5.4.5 | Eggerthella_lenta_14A.CDS.2690_CDS or Eggerthella_lenta_14A.CDS.2690 | -
NTD5: 5-Nucleotidase (dTMP) | dTMP + H2O -> phosphate + Thymidine | cytosol | 3.1.3.35, 3.1.3.5, 3.1.3.89 | Eggerthella_lenta_14A.CDS.636 or Eggerthella_lenta_14A.CDS.636_CDS | -
r0236: 5, 6-Dihydrouracil:NAD+ Oxidoreductase | 5,6-dihydrouracil + NAD+ -> H+ + NADH + uracil | cytosol | 1.3.1.1 | Eggerthella_lenta_14A.CDS.173_CDS or Eggerthella_lenta_14A.CDS.173 | -
r0330: 5, 6-Dihydrothymine:NAD+ Oxidoreductase | H+ + NADH + Thymine -> 5,6-dihydrothymine + NAD+ | cytosol | 1.3.1.1 | Eggerthella_lenta_14A.CDS.173_CDS or Eggerthella_lenta_14A.CDS.173 | -

Genes: Eggerthella_lenta_14A.CDS.2690_CDS, Eggerthella_lenta_14A.CDS.2690, Eggerthella_lenta_14A.CDS.2794, Eggerthella_lenta_14A.CDS.2794_CDS, Eggerthella_lenta_14A.CDS.1927_CDS, Eggerthella_lenta_14A.CDS.1927, Eggerthella_lenta_14A.CDS.636, Eggerthella_lenta_14A.CDS.636_CDS, Eggerthella_lenta_14A.CDS.173_CDS, Eggerthella_lenta_14A.CDS.173